A KEGG organism pathway
Organism: Lepidochelys kempii (Atlantic ridley) (Eukaryotes > Animals > Reptiles > Testudines)
Genes are placed on KEGG's reference pathway by orthology. The organism may not use every step.
Only part of this genome's gene assignments is listed here.

Reactions:
* Capecitabine (JAN/USP/INN) => 5'-Deoxy-5-fluorocytidine. Capecitabine + H2O <=> 5'-Deoxy-5-fluorocytidine + 1-Pentanol + CO2 (R08220, EC 3.1.1.1). Catalysed by carboxylesterase 1: 140896312; carboxylesterase 2: 140896313.
* 5'-Deoxy-5-fluorocytidine => Doxifluridine (JP19/INN). 5'-Deoxy-5-fluorocytidine + H2O <=> 5'-Deoxy-5-fluorouridine + Ammonia (R08221, EC 3.5.4.5). Catalysed by cytidine deaminase: CDA (140900005).
* Doxifluridine (JP19/INN) => Fluorouracil (JP19/USP/INN). 5'-Deoxy-5-fluorouridine + Orthophosphate <=> 5-FU + 5-Deoxyribose-1-phosphate (R08222, EC 2.4.2.4). Catalysed by thymidine phosphorylase: TYMP (140905520).
* Fluorouracil (JP19/USP/INN) => 5,6-Dihydro-5-fluorouracil. 5-FU + NADPH + H+ <=> 5,6-Dihydro-5-fluorouracil + NADP+ (R08226, EC 1.3.1.2). Catalysed by dihydropyrimidine dehydrogenase (NADP+): DPYD (140916049).
* alpha-Fluoro-beta-ureidopropionic acid => alpha-Fluoro-beta-alanine. alpha-Fluoro-beta-ureidopropionic acid + H2O <=> alpha-Fluoro-beta-alanine + CO2 + Ammonia (R08228, EC 3.5.1.6). Catalysed by beta-ureidopropionase: UPB1 (140898657).
* Fluorouracil (JP19/USP/INN) <=> 5-Fluorouridine. 5-FU + alpha-D-Ribose 1-phosphate <=> 5-Fluorouridine + Orthophosphate (R08229, EC 2.4.2.3). Catalysed by uridine phosphorylase: UPP2 (140895934), UPP1 (140907243).
* 5-Fluorouridine => 5-Fluorouridine monophosphate. 5-Fluorouridine + ATP <=> 5-Fluorouridine monophosphate + ADP (R08232, EC 2.7.1.48). Catalysed by uridine kinase: UCKL1 (140896882), UCK1 (140899349), UCK2 (140915865).
* 5-Fluorouridine monophosphate => 5-Fluorouridine diphosphate. ATP + 5-Fluorouridine monophosphate <=> ADP + 5-Fluorouridine diphosphate (R11891, EC 2.7.4.14). Catalysed by UMP-CMP kinase: CMPK1 (140916310).
* 5-Fluorouridine diphosphate => 5-Fluorodeoxyuridine diphosphate. 5-Fluorodeoxyuridine diphosphate + Thioredoxin disulfide + H2O <=> 5-Fluorouridine diphosphate + Thioredoxin (R11893, EC 1.17.4.1). Catalysed by ribonucleoside-diphosphate reductase subunit M1: RRM1 (140907326); ribonucleoside-diphosphate reductase subunit M2: RRM2B (140906450), RRM2 (140908588).
* 5-Fluorodeoxyuridine triphosphate => 5-Fluorodeoxyuridine monophosphate. 5-Fluorodeoxyuridine triphosphate + H2O <=> 5-Fluorodeoxyuridine monophosphate + Diphosphate (R11896, EC 3.6.1.23). Catalysed by dUTP diphosphatase: DUT (140894950), 140905482.
* 5-Fluorodeoxyuridine monophosphate => 5-Fluorodeoxyuridine diphosphate. ATP + 5-Fluorodeoxyuridine monophosphate <=> ADP + 5-Fluorodeoxyuridine diphosphate (R11892, EC 2.7.4.14). Catalysed by UMP-CMP kinase: CMPK1.
* Fluorouracil (JP19/USP/INN) <=> Floxuridine (USP/INN). 5-FU + 2-Deoxy-D-ribose 1-phosphate <=> 5-Fluorodeoxyuridine + Orthophosphate (R08230, EC 2.4.2.4). Catalysed by thymidine phosphorylase: TYMP.
* Floxuridine (USP/INN) => 5-Fluorodeoxyuridine monophosphate. 5-Fluorodeoxyuridine + ATP <=> 5-Fluorodeoxyuridine monophosphate + ADP (R08233, EC 2.7.1.21). Catalysed by thymidine kinase: TK2 (140896327), TK1 (140897466).
* Fluorouracil (JP19/USP/INN) => 5-Fluorouridine monophosphate. 5-FU + 5-Phospho-alpha-D-ribose 1-diphosphate <=> 5-Fluorouridine monophosphate + Diphosphate (R08231, EC 2.4.2.10). Catalysed by uridine monophosphate synthetase: UMPS (140895455).
* Mercaptopurine (INN) => 6-Thiourate. 6-Mercaptopurine + 2 H2O + 2 Oxygen <=> 6-Thiourate + 2 Hydrogen peroxide (R08235, EC 1.17.3.2). Catalysed by xanthine dehydrogenase/oxidase: XDH (140909425).
* Mercaptopurine (INN) => 6-Methylmercaptopurine. 6-Mercaptopurine + S-Adenosyl-L-methionine <=> 6-Methylmercaptopurine + S-Adenosyl-L-homocysteine (R08236, EC 2.1.1.67). Catalysed by thiopurine S-methyltransferase: TPMT (140906947).
* 6-Methylmercaptopurine => 6-Methylthiopurine 5'-monophosphate ribonucleotide. 6-Methylmercaptopurine + 5-Phospho-alpha-D-ribose 1-diphosphate <=> 6-Methylthiopurine 5'-monophosphate ribonucleotide + Diphosphate (R08238, EC 2.4.2.8). Catalysed by hypoxanthine phosphoribosyltransferase: HPRT1 (140916756).
* Mercaptopurine (INN) => 6-Thioinosine-5'-monophosphate. 6-Mercaptopurine + 5-Phospho-alpha-D-ribose 1-diphosphate <=> 6-Thioinosine-5'-monophosphate + Diphosphate (R08237, EC 2.4.2.8). Catalysed by hypoxanthine phosphoribosyltransferase: HPRT1.
* 6-Thioinosine-5'-monophosphate => 6-Methylthiopurine 5'-monophosphate ribonucleotide. 6-Thioinosine-5'-monophosphate + S-Adenosyl-L-methionine <=> 6-Methylthiopurine 5'-monophosphate ribonucleotide + S-Adenosyl-L-homocysteine (R08239, EC 2.1.1.67). Catalysed by thiopurine S-methyltransferase: TPMT.
* 6-Thioxanthine 5'-monophosphate => 6-Thioguanosine monophosphate. 6-Thioxanthine 5'-monophosphate + ATP + L-Glutamine + H2O <=> 6-Thioguanosine monophosphate + AMP + Diphosphate + L-Glutamate (R08244, EC 6.3.5.2). Catalysed by GMP synthase (glutamine-hydrolysing): GMPS (140917237).
* 6-Thioguanosine monophosphate => 6-Methylthioguanosine monophosphate. 6-Thioguanosine monophosphate + S-Adenosyl-L-methionine <=> 6-Methylthioguanosine monophosphate + S-Adenosyl-L-homocysteine (R08246, EC 2.1.1.67). Catalysed by thiopurine S-methyltransferase: TPMT.
* 6-Mercaptopurine ribonucleoside triphosphate => 6-Thioinosine-5'-monophosphate. 6-Mercaptopurine ribonucleoside triphosphate + H2O <=> 6-Thioinosine-5'-monophosphate + Diphosphate (R08243, EC 3.6.1.66). Catalysed by XTP/dITP diphosphohydrolase: ITPA (140913689).
* Tioguanine (INN) => 6-Thioguanosine monophosphate. Thioguanine + 5-Phospho-alpha-D-ribose 1-diphosphate <=> 6-Thioguanosine monophosphate + Diphosphate (R08245, EC 2.4.2.8). Catalysed by hypoxanthine phosphoribosyltransferase: HPRT1.
* Isoniazid (JP19/USP/INN) => N-Acetylisoniazid. Acetyl-CoA + Isoniazid <=> CoA + N-Acetylisoniazid (R08248, EC 2.3.1.5). Catalysed by arylamine N-acetyltransferase: 140896364.
* N-Acetylisoniazid => Isonicotinic acid + Acetylhydrazine. N-Acetylisoniazid + H2O <=> Acetylhydrazine + Isonicotinic acid (R08249, EC 3.1.1.1). Catalysed by carboxylesterase 1: 140896312.
* Acetylhydrazine => N,N'-Diacetylhydrazine. Acetyl-CoA + Acetylhydrazine <=> CoA + N,N'-Diacetylhydrazine (R08250, EC 2.3.1.5). Catalysed by arylamine N-acetyltransferase: 140896364.
* Hydrazine => Acetylhydrazine. Acetyl-CoA + Hydrazine <=> CoA + Acetylhydrazine (R11902, EC 2.3.1.5). Catalysed by arylamine N-acetyltransferase: 140896364.
* Hepatotoxins => R-S-Glutathione. Hepatotoxins + Glutathione <=> R-S-Glutathione (R11905, EC 2.5.1.18). Catalysed by glutathione S-transferase P: GSTP1 (140912381).
* Isoniazid (JP19/USP/INN) => Hydrazine + Isonicotinic acid. Isoniazid + H2O <=> Isonicotinic acid + Hydrazine (R08251, EC 3.1.1.1). Catalysed by carboxylesterase 1: 140896312.
* Irinotecan (INN) => SN-38. Irinotecan + H2O <=> SN-38 + 1,4'-Bipiperidine-1'-carboxylic acid (R08255, EC 3.1.1.1). Catalysed by carboxylesterase 1: 140896312; carboxylesterase 2: 140896313.
* SN38 glucuronide => SN-38. SN38 glucuronide + H2O <=> SN-38 + D-Glucuronate (R08260, EC 3.2.1.31). Catalysed by beta-glucuronidase: GUSB (140899749).
* NPC => SN-38. NPC + H2O <=> SN-38 + 4-Amino-1-piperidinecarboxylic acid (R08258, EC 3.1.1.1). Catalysed by carboxylesterase 1: 140896312; carboxylesterase 2: 140896313.

Name of this pathway: Drug metabolism - other enzymes - Lepidochelys kempii (Atlantic ridley)
KEGG pathway lkp00983
Class: Metabolism > Xenobiotics biodegradation and metabolism
